One subsystem of EMBL GEMs Halomonas muralis DSM 14789, a genome-scale metabolic model of Halomonas muralis DSM 14789: 11 reactions and 14 genes.
The model file names no subsystems; reactions are grouped by the subsystem or pathway that their identifiers have in BiGG, VMH, KEGG or MetaCyc, so a group may be only a fragment of its pathway.

reaction | equation | compartment | EC | gene rule | PMID
4 hydroxybenzoate NADPHoxygen oxidoreductase  3 hydroxylating | 4-Hydroxybenzoate + H+ + Nicotinamide adenine dinucleotide phosphate - reduced + O2 => H2O + Nicotinamide adenine dinucleotide phosphate + 3,4-Dihydroxybenzoate | cytosol | 1.14.13.33 | WP_089727261.1 | -
Protocatechuate 3 4 dioxygenase | O2 + 3,4-Dihydroxybenzoate => 2 H+ + Cis,cis-Butadiene-1,2,4-tricarboxylate | cytosol | 1.13.11.3 | WP_089727265.1 and WP_089727267.1 | -
MUCCY kt | H+ + Cis,cis-Butadiene-1,2,4-tricarboxylate => 4-Carboxymuconolactone | cytosol | 5.5.1.2 | WP_089727280.1 | -
4CMLCL kt | H+ + 4-Carboxymuconolactone => CO2 + 5-Oxo-4,5-dihydrofuran-2-acetate | cytosol | 4.1.1.44 | WP_089727504.1 | -
Mucolactone isomerase | Mucolactone <=> 5-Oxo-4,5-dihydrofuran-2-acetate | cytosol | 5.3.3.4 | WP_089726441.1 | -
3-oxoadipate enol-lactone hydrolase | H2O + 5-Oxo-4,5-dihydrofuran-2-acetate => H+ + 3-Oxoadipate | cytosol | 3.1.1.24 | WP_089727083.1 | -
3-oxoadipate CoA-transferase | Succinyl-CoA + 3-Oxoadipate => 3-Oxoadipyl-CoA + Succinate | cytosol | 2.8.3.6 | - | -
Benzoate 1,2-dioxygenase | H+ + Nicotinamide adenine dinucleotide - reduced + O2 + Benzoate => Nicotinamide adenine dinucleotide + Cis-1,2-Dihydroxycyclohexa-3,5-diene-1-carboxylate | cytosol | 1.14.12.10 | (WP_089726433.1 and WP_089726436.1) or (WP_089726433.1 and WP_089726436.1 and WP_089726437.1) or (WP_089726433.1 and WP_089726436.1 and WP_089726634.1) | -
1,2-dihydrodihydroxybenzoate dehydrogenase | Nicotinamide adenine dinucleotide + Cis-1,2-Dihydroxycyclohexa-3,5-diene-1-carboxylate => CO2 + Nicotinamide adenine dinucleotide - reduced + Catechol | cytosol | 1.3.1.25 | WP_089726431.1 | -
Catechol 1,2-dioxygenase; | O2 + Catechol => 2 H+ + Cis,cis-Muconate | cytosol | 1.13.11.1 | WP_089726439.1 | -
Muconate cycloisomerase | H+ + Cis,cis-Muconate <=> Mucolactone | cytosol | 5.5.1.1 | WP_089726443.1 | -

Genes: WP_089727504.1, WP_089727261.1, WP_089726433.1, WP_089726436.1, WP_089726437.1, WP_089726634.1, WP_089726431.1, WP_089726439.1, WP_089726443.1, WP_089727280.1, WP_089726441.1, WP_089727083.1, WP_089727265.1, WP_089727267.1

Subsystem: Aromatic Compounds Degradation, B Ketoadipate pathway